Efferocytosis - Calonectris borealis (Cory's shearwater)
KEGG pathway cbor04148
Organism: Calonectris borealis (Cory's shearwater) (Eukaryotes > Animals > Birds > other Neoaves)
Genes are placed on KEGG's reference pathway by orthology. The organism may not use every step.
Only part of this genome's gene assignments is listed here.
Class: Cellular Processes > Transport and catabolism

## Interactions and regulation (reference wiring, genes placed by orthology)
- Key: -> activation, -| inhibition, => induced expression, =| repressed expression, --- binding, -+- dissociation, ..> indirect effect, -/- lost interaction, ... state change.
- CASP3 -> XKR9
- CASP3 -| ATP8A2 group (ATP8A2, ATP8A1, ATP11A, ATP11B, ATP11C)
- XKR9 --- BSG
- XKR9 ... Phosphatidylserine
- Phosphatidylserine --- MFGE8; GAS6; PROS1; ADGRB1; 142088687 [TIMD4]/142088688 [HAVCR1]; STAB1/STAB2
- MFGE8 --- ITGAV
- ITGAV --- ITGB3/ITGB5
- ITGB3/ITGB5 --- PTK2
- PTK2 phosphorylates BCAR1
- BCAR1 --- CRKL/CRK
- CRKL/CRK -> DOCK1 (binding/association)
- DOCK1 -> RAC1
- RAC1 -> ABCA1/ABCA7
- GAS6 --- MERTK; AXL; TYRO3
- MERTK -> MAPK1 (indirect effect)
- MAPK1 => PTGS2; ATP2A2 group (ATP2A2, ATP2A3, 142074648 [ATP2A], 142074652 [ATP2A]) (indirect effect)
- PTGS2 -> Prostaglandin E2 (indirect effect)
- Prostaglandin E2 -> PTGER2/PTGER4
- PTGER2/PTGER4 -> CREB1 (indirect effect)
- CREB1 => TGFB1
- ATP2A2 group -| CAMK2D group (CAMK2D, CAMK2G, CAMK2A, CAMK2B) (indirect effect)
- CAMK2D group phosphorylates MAPK12 group (MAPK12, MAPK11, MAPK13, MAPK14)
- MAPK12 group phosphorylates MAPKAPK2
- MAPKAPK2 ... ALOX5 (phosphorylation)
- AXL --- ELMO1
- ELMO1 --- DOCK1
- TYRO3 --- ELMO1
- PROS1 --- MERTK; TYRO3
- ADGRB1 --- ELMO1
- 142088687 [TIMD4]/142088688 [HAVCR1] -> RAC1
- STAB1/STAB2 --- GULP1
- GULP1 -> RAC1
- ATP8A2 group --- CDC50A/142090233 [TMEM30]
- ATP8A2 group ... Phosphatidylserine
- ATP --- P2RY2/P2RY6/P2RY12
- UTP --- P2RY2/P2RY6/P2RY12
- Sphingosine 1-phosphate --- S1PR1
- S1PR1 -> NFATC2/NFATC1/NFATC3
- NFATC2/NFATC1/NFATC3 => HIF1A/ARNT
- HIF1A/ARNT => EPO
- EPO --- EPOR
- EPOR -> JAK2
- JAK2 phosphorylates MAPK1
- MAPK1 -> CEBPB
- CEBPB => PPARG
- PPARG --- RXRA
- PPARG => MERTK; GAS6; MFGE8; CD36
- 142086998 [CX3CL1] --- CX3CR1
- CX3CR1 => MERTK (indirect effect)
- THBS1 --- CD36
- CD36 -> MAP2K1/MAP2K2 (indirect effect)
- MAP2K1/MAP2K2 phosphorylates MAPK1
- ANO6 group (ANO6, ANO3, ANO4, ANO5, ANO9) ... Phosphatidylserine
- CALR/CALR3 --- LRP1; C1QA/C1QB
- C1QA/C1QB --- LRP1; SCARF1
- LRP1 --- GULP1
- SCARF1 --- GULP1
- CD47 --- 142089829 [SIRPA_B1_G]/142089830 [SIRPA_B1_G]
- 142089829 [SIRPA_B1_G]/142089830 [SIRPA_B1_G] -> PTPN6; PTPN11/142092398 [PTPN11]; PECAM1
- PECAM1 -> PTPN6
- PECAM1 --- PECAM1
- ADAM17 group (ADAM17, ADAM10, ADAM9, 142084463 [ADAM9]) -| MERTK
- MEGF10/MEGF11 --- C1QA/C1QB; GULP1
- RAB5A/RAB5B/RAB5C --- TGFBRAP1 group (TGFBRAP1, VPS8, VPS11, VPS16, VPS18, VPS33A)
- S-Adenosyl-L-methionine -> DNMT3A
- DNMT3A -| DUSP4 group (DUSP4, DUSP5, DUSP7, DUSP16, DUSP8) (indirect effect)
- DUSP4 group -| MAPK1
- NAD+ -> SIRT1
- SIRT1 -> PBX1
- PBX1 => IL10
- SLC66A1/142085488 [PQLC2] ... L-Arginine
- VPS11 group (VPS11, VPS16, VPS18, VPS33A, VPS39, VPS41) --- RAB7A/RAB7B
- 142084023 [LIPA]/142084245 [LIPA]/142084251 [LIPA] -> NR1H3; PPARD/PPARG
- NR1H3 => ABCA1/ABCA7; TGFB1
- PLA2G15 -> PPARD/PPARG

## Genes
- UQCRFS1 (142087246): (RefSeq) cytochrome b-c1 complex subunit Rieske, mitochondrial [K00411; EC 7.1.1.8]
- ALOX5 (142084230): (RefSeq) polyunsaturated fatty acid 5-lipoxygenase isoform X1 [K00461; EC 1.13.11.34]
- 142084023: lipase member K-like [K01052; EC 3.1.1.13]
- 142084245: lysosomal acid lipase/cholesteryl ester hydrolase-like [K01052; EC 3.1.1.13]
- 142084251: putative lysosomal acid lipase/cholesteryl ester hydrolase [K01052; EC 3.1.1.13]
- 142090710: caspase-1-like isoform X1 [K01370; EC 3.4.22.36]
- ARG2 (142082977): (RefSeq) arginase-2, mitochondrial [K01476; EC 3.5.3.1]
- ODC1 (142080140): (RefSeq) ornithine decarboxylase [K01581; EC 4.1.1.17]
- CASP3 (142081904): (RefSeq) caspase-3 isoform X1 [K02187; EC 3.4.22.56]
- PANX1 (142077868): pannexin 1 [K03443]
- PROS1 (142090892): protein S [K03908]
- C1QA (142092263): complement C1q subcomponent subunit A [K03986]
- C1QB (142092461): complement C1q subcomponent subunit B [K03987]
- CX3CR1 (142079262): CX3C chemokine receptor 1 [K04192]
- PTGER2 (142082590): (RefSeq) prostaglandin E2 receptor EP2 subtype isoform X1 [K04259]
- PTGER4 (142075170): (RefSeq) prostaglandin E2 receptor EP4 subtype [K04261]
- P2RY2 (142077953): (RefSeq) P2Y purinoceptor 2 isoform X1 [K04269]
- P2RY6 (142077955): (RefSeq) P2Y purinoceptor 6 [K04272]
- S1PR1 (142085006): (RefSeq) sphingosine 1-phosphate receptor 1 [K04288]
- P2RY12 (142085513): (RefSeq) P2Y purinoceptor 12 [K04298]
- MAP2K1 (142086579): (RefSeq) dual specificity mitogen-activated protein kinase kinase 1 isoform X1 [K04368; EC 2.7.12.2]
- MAP2K2 (142093834): (RefSeq) dual specificity mitogen-activated protein kinase kinase 2 isoform X1 [K04369; EC 2.7.12.2]
- MAPK1 (142090310): mitogen-activated protein kinase 1 [K04371; EC 2.7.11.24]
- RAC1 (142089123): ras-related C3 botulinum toxin substrate 1 isoform X1 [K04392]
- CASP7 (142084407): (RefSeq) caspase-7 isoform X1 [K04397; EC 3.4.22.60]
- 142093460: caspase-7-like [K04397; EC 3.4.22.60]
- CRKL (142090271): C-crk adapter molecule crk [K04438]
- CRK (142090614): C-crk adapter molecule crk [K04438]
- MAPK12 (142080718): (RefSeq) mitogen-activated protein kinase 12 [K04441; EC 2.7.11.24]
- MAPK11 (142080720): (RefSeq) mitogen-activated protein kinase 11 [K04441; EC 2.7.11.24]
- MAPK13 (142093232): (RefSeq) mitogen-activated protein kinase 13 isoform X1 [K04441; EC 2.7.11.24]
- MAPK14 (142093233): (RefSeq) mitogen-activated protein kinase 14 isoform X1 [K04441; EC 2.7.11.24]
- MAPKAPK2 (142093065): (RefSeq) MAP kinase-activated protein kinase 2 [K04443; EC 2.7.11.1]
- NFATC1 (142079152): nuclear factor of activated T-cells, cytoplasmic 1 [K04446]
- JAK2 (142075612): (RefSeq) tyrosine-protein kinase JAK2 isoform X1 [K04447; EC 2.7.10.2]
- DUSP4 (142082011): (RefSeq) dual specificity protein phosphatase 4 [K04459; EC 3.1.3.16, 3.1.3.48]
- DUSP5 (142084387): (RefSeq) dual specificity protein phosphatase 5 [K04459; EC 3.1.3.16, 3.1.3.48]
- DUSP7 (142086289): (RefSeq) dual specificity protein phosphatase 7 [K04459; EC 3.1.3.16, 3.1.3.48]
- DUSP16 (142087792): (RefSeq) dual specificity protein phosphatase 16 [K04459; EC 3.1.3.16, 3.1.3.48]
- DUSP8 (142087956): (RefSeq) dual specificity protein phosphatase 8 [K04459; EC 3.1.3.16, 3.1.3.48]
- PPARD (142093333): peroxisome proliferator-activated receptor delta [K04504]
- CAMK2D (142082268): (RefSeq) calcium/calmodulin-dependent protein kinase type II subunit delta isoform X1 [K04515; EC 2.7.11.17]
- CAMK2G (142084523): (RefSeq) calcium/calmodulin-dependent protein kinase type II subunit gamma isoform X1 [K04515; EC 2.7.11.17]
- CAMK2A (142088897): (RefSeq) calcium/calmodulin-dependent protein kinase type II subunit alpha isoform X1 [K04515; EC 2.7.11.17]
- CAMK2B (142093617): (RefSeq) calcium/calmodulin-dependent protein kinase type II subunit beta isoform X1 [K04515; EC 2.7.11.17]
- LRP1 (142073769): (RefSeq) prolow-density lipoprotein receptor-related protein 1 [K04550]
- ADGRB1 (142078493): (RefSeq) adhesion G protein-coupled receptor B1 [K04596]
- 142074350: LOW QUALITY PROTEIN: sphingosine kinase 2-like [K04718; EC 2.7.1.91]
- SPHK1 (142091089): (RefSeq) sphingosine kinase 1 isoform X1 [K04718; EC 2.7.1.91]
- EPOR (142073860): erythropoietin receptor [K05079]
- AXL (142073993): (RefSeq) tyrosine-protein kinase receptor UFO [K05115; EC 2.7.10.1]
- TYRO3 (142083062): (RefSeq) tyrosine-protein kinase receptor TYRO3 isoform X1 [K05116; EC 2.7.10.1]
- MERTK (142081193): (RefSeq) tyrosine-protein kinase Mer isoform X1 [K05117; EC 2.7.10.1]
- EPO (142074437): erythropoietin [K05437]
- IL10 (142093216): interleukin-10 [K05443]
- GAS6 (142075336): growth arrest-specific 6 [K05464]
- 142086998: C-X3-C motif chemokine 1 [K05508]
- ABCA1 (142076094): ATP-binding cassette, subfamily A (ABC1), member 1 [K05641]
- ABCA7 (142093980): ATP-binding cassette, subfamily A (ABC1), member 1 [K05641]
- PTPN6 (142088843): tyrosine-protein phosphatase non-receptor type 6 [K05697; EC 3.1.3.48]
- PTK2 (142078499): (RefSeq) focal adhesion kinase 1 isoform X1 [K05725; EC 2.7.10.2]
- BCAR1 (142087005): breast cancer anti-estrogen resistance 1 [K05726]
- 142074648: sarcoplasmic/endoplasmic reticulum calcium ATPase 1 isoform X1 [K05853; EC 7.2.2.10]
- 142074652: sarcoplasmic/endoplasmic reticulum calcium ATPase 1-like isoform X1 [K05853; EC 7.2.2.10]
- ATP2A2 (142090209): (RefSeq) sarcoplasmic/endoplasmic reticulum calcium ATPase 2 isoform X1 [K05853; EC 7.2.2.10]
- ATP2A3 (142090678): (RefSeq) sarcoplasmic/endoplasmic reticulum calcium ATPase 3 isoform X1 [K05853; EC 7.2.2.10]
- CREB1 (142083672): cyclic AMP-responsive element-binding protein 1 [K05870]
- ADAM17 (142080149): (RefSeq) disintegrin and metalloproteinase domain-containing protein 17 isoform X1 [K06059; EC 3.4.24.86]
- PLA2G15 (142087174): (RefSeq) lysosomal phospholipase A and acyltransferase isoform X1 [K06129; EC 3.1.1.5]
- CD36 (142079736): (RefSeq) platelet glycoprotein 4 [K06259]
- CD47 (142090603): (RefSeq) leukocyte surface antigen CD47 isoform X1 [K06266]
- CD24 (142080346): (RefSeq) signal transducer CD24 [K06469]
- PECAM1 (142090941): platelet endothelial cell adhesion molecule isoform X1 [K06471]
- ITGAV (142083763): integrin alpha-V isoform X1 [K06487]
- ITGB3 (142091849): (RefSeq) integrin beta-3 [K06493]
- BSG (142093740): (RefSeq) basigin isoform X1 [K06535]
- 142089829: tyrosine-protein phosphatase non-receptor type substrate 1-like [K06551]
- 142089830: signal-regulatory protein beta-1-like isoform X1 [K06551]
- ITGB5 (142083430): integrin beta 5 [K06588]
- ADAM10 (142086768): (RefSeq) LOW QUALITY PROTEIN: disintegrin and metalloproteinase domain-containing protein 10 [K06704; EC 3.4.24.81]
- 142084463: disintegrin and metalloproteinase domain-containing protein 9 [K06834; EC 3.4.24.-]
- ADAM9 (142093591): disintegrin and metalloproteinase domain-containing protein 9 [K06834; EC 3.4.24.-]
- PTPN11 (142090144): (RefSeq) tyrosine-protein phosphatase non-receptor type 11 isoform X1 [K07293; EC 3.1.3.48]
- 142092398: tyrosine-protein phosphatase non-receptor type 11-like isoform X1 [K07293; EC 3.1.3.48]
- SLC2A1 (142092223): MFS transporter, SP family, solute carrier family 2 (facilitated glucose transporter), member 1 [K07299]
- RAB14 (142091466): Ras-related protein Rab-14 [K07881]
- RAB5A (142079364): Ras-related protein Rab-5A [K07887]
- RAB5B (142073592): Ras-related protein Rab-5B [K07888]
- RAB5C (142092002): Ras-related protein Rab-5C [K07889]
- RAB7A (142086213): Ras-related protein Rab-7A [K07897; EC 3.6.5.2]
- RAB7B (142093204): Ras-related protein Rab-7B [K07898]
- RAB17 (142083949): Ras-related protein Rab-17 [K07909]
- CALR (142073885): calreticulin [K08057]
- CALR3 (142093700): calreticulin [K08057]
- SLC16A1 (142093299): MFS transporter, MCT family, solute carrier family 16 (monocarboxylic acid transporters), member 1 [K08179]
- HIF1A (142082645): hypoxia-inducible factor 1 alpha [K08268]
- GPR132 (142082673): (RefSeq) putative G-protein coupled receptor 132 isoform X1 [K08426]
- RXRA (142091430): retinoid X receptor alpha [K08524]
- PPARG (142086371): peroxisome proliferator-activated receptor gamma [K08530]
- NR1H3 (142083108): liver X receptor alpha [K08536]
- 142088027: carnitine O-palmitoyltransferase 1, liver isoform-like isoform X1 [K08765; EC 2.3.1.21]
- CPT1A (142088028): (RefSeq) carnitine O-palmitoyltransferase 1, liver isoform isoform X1 [K08765; EC 2.3.1.21]
- ARNT (142094307): aryl hydrocarbon receptor nuclear translocator [K09097]
- PBX1 (142085123): pre-B-cell leukemia transcription factor 1 [K09355]
- CEBPB (142089703): CCAAT/enhancer binding protein (C/EBP), beta [K10048]
- CH25H (142084248): (RefSeq) cholesterol 25-hydroxylase [K10223; EC 1.14.99.38]
- SIRT1 (142084106): (RefSeq) NAD-dependent protein deacetylase sirtuin-1 [K11411; EC 2.3.1.286]
- PTGS2 (142085298): (RefSeq) prostaglandin G/H synthase 2 [K11987; EC 1.14.99.1]
- ELMO1 (142079238): engulfment and cell motility protein 1 [K12366]
- SGK1 (142080466): (RefSeq) LOW QUALITY PROTEIN: serine/threonine-protein kinase Sgk1 [K13302; EC 2.7.11.1]
- TGFB1 (142074018): transforming growth factor beta-1 proprotein [K13375]
- DOCK1 (142084492): dedicator of cytokinesis protein 1 [K13708]
- ATP8A2 (142079239): (RefSeq) phospholipid-transporting ATPase IB [K14802; EC 7.6.2.1]
- ATP8A1 (142081814): (RefSeq) phospholipid-transporting ATPase IA isoform X1 [K14802; EC 7.6.2.1]
- PLA2G6 (142084522): (RefSeq) 85/88 kDa calcium-independent phospholipase A2 isoform X1 [K16343; EC 3.1.1.4]
- THBS1 (142083201): thrombospondin 1 [K16857]
- MFGE8 (142086645): lactadherin [K17253]
- NFATC2 (142089716): nuclear factor of activated T-cells, cytoplasmic 2 [K17332]
- NFATC3 (142087176): nuclear factor of activated T-cells, cytoplasmic 3 [K17333]
- DNMT3A (142079995): (RefSeq) DNA (cytosine-5)-methyltransferase 3A isoform X1 [K17398; EC 2.1.1.37]
- STAB2 (142085443): stabilin-2 [K19013]
- STAB1 (142086291): stabilin-1 [K19020]
- ANO5 (142088209): anoctamin-5 [K19480]
- ANO3 (142088203): anoctamin-3 [K19498]
- ANO4 (142083038): anoctamin-4 [K19499]
- ANO6 (142078084): anoctamin-6 [K19500]
- ANO9 (142088464): anoctamin-9 [K19503]
- CPT1B (142078434): (RefSeq) carnitine O-palmitoyltransferase 1, muscle isoform [K19523; EC 2.3.1.21]
- TGFBRAP1 (142075111): vacuolar protein sorting-associated protein 3 [K20177]
- VPS8 (142085718): vacuolar protein sorting-associated protein 8 [K20178]
- VPS11 (142092580): vacuolar protein sorting-associated protein 11 [K20179]
- VPS16 (142081576): vacuolar protein sorting-associated protein 16 [K20180]
- VPS18 (142083081): vacuolar protein sorting-associated protein 18 [K20181]
- VPS33A (142090178): vacuolar protein sorting-associated protein 33A [K20182]
- VPS39 (142083046): Vam6/Vps39-like protein vacuolar protein sorting-associated protein 39 [K20183]
- VPS41 (142079213): vacuolar protein sorting-associated protein 41 [K20184]
- 142088688: hepatitis A virus cellular receptor 1 homolog isoform X1 [K20413]
- GULP1 (142083760): PTB domain-containing engulfment adapter protein 1 [K23285]
- 142085488: solute carrier family 66 (lysosomal lysine-arginine transporter), member 1 [K23678]
- SLC66A1 (142092481): solute carrier family 66 (lysosomal lysine-arginine transporter), member 1 [K23678]
- MEGF10 (142075360): multiple epidermal growth factor-like domains protein 10/11 [K24068]
- MEGF11 (142086584): multiple epidermal growth factor-like domains protein 10/11 [K24068]
- SCARF1 (142090606): scavenger receptor class F member 1 [K24318]
- XKR9 (142078175): XK-related protein 9 [K26814]
- ATP11A (142075572): (RefSeq) phospholipid-transporting ATPase IH [K26934; EC 7.6.2.1]
- ATP11B (142085413): (RefSeq) phospholipid-transporting ATPase IF isoform X1 [K26934; EC 7.6.2.1]
- ATP11C (142087612): (RefSeq) phospholipid-transporting ATPase IG isoform X1 [K26934; EC 7.6.2.1]
- CDC50A (142080245): cell cycle control protein 50 [K26935]
- 142090233: cell cycle control protein 50 [K26935]
- 142088687: T-cell immunoglobulin and mucin domain-containing protein 4 [K26936]
